# Protein processing in endoplasmic reticulum - Mycolicibacterium pallens
KEGG pathway mpae04141
Organism: Mycolicibacterium pallens (Prokaryotes > Bacteria > Actinomycetota > Mycolicibacterium)
The steps and any description are KEGG's general ones. This genome's genes are matched to them by orthology.
Class: Genetic Information Processing > Folding, sorting and degradation

The endoplasmic reticulum (ER) is a subcellular organelle where proteins are folded with the help of lumenal chaperones. Newly synthesized peptides enter the ER via the sec61 pore and are glycosylated. Correctly folded proteins are packaged into transport vesicles that shuttle them to the Golgi complex. Misfolded proteins are retained within the ER lumen in complex with molecular chaperones. Proteins that are terminally misfolded bind to BiP and are directed toward degradation through the proteasome in a process called ER-associated degradation (ERAD). Accumulation of misfolded proteins in the ER causes ER stress and activates a signaling pathway called the unfolded protein response (UPR). In certain severe situations, however, the protective mechanisms activated by the UPR are not sufficient to restore normal ER function and cells die by apoptosis.

Genes
- htpG (K0O64_07935): molecular chaperone HtpG [K04079]
- K0O64_24030: Hsp20/alpha crystallin family protein [K13993]
- K0O64_29490: Hsp20 family protein [K13993]
- K0O64_29610: Hsp20 family protein [K13993]
